Target: Tp53bp1
Organism: Mus musculus (translated from human by orthology)
Evidence: text mining, prediction, high-throughput screens or automatic expansion of pathway diagrams; not curated as such by hand
Identifier: P70399
Protein name: TP53-binding protein 1

Text-mined or predicted regulation:
Egf (Pro-epidermal growth factor) acts on Tp53bp1 [BEL-Large-Corpus; PMID 17081983]
Mapk8 acts on Tp53bp1 [NetworKIN; PMID 17570479]
Prkca acts on Tp53bp1 [NetworKIN; PMID 17570479]
Prkdc (DNA-dependent protein kinase catalytic subunit) acts on Tp53bp1 [NetworKIN; PMID 17570479]
Fos (Protein c-Fos) induces transcription of Tp53bp1 [ExTRI, PAZAR, DoRothEA confidence D; PMID 8524315, 8910340, 9448005]
Jun (Transcription factor Jun) induces transcription of Tp53bp1 [ExTRI; PMID 8910340, 9448005]
Myod1 (Myoblast determination protein 1) induces transcription of Tp53bp1 [ExTRI; PMID 10835425, 9448005]
Myog (Myogenin) induces transcription of Tp53bp1 [ExTRI; PMID 10835425, 9448005]
Rela (Transcription factor p65) induces transcription of Tp53bp1 [ExTRI; PMID 8524315, 8910340]
Jund (Transcription factor JunD) induces transcription of Tp53bp1 [ExTRI; PMID 11007452]
Myc (Myc proto-oncogene protein) induces transcription of Tp53bp1 [ExTRI; PMID 10835425]
Nfe2l2 (Nuclear factor erythroid 2-related factor 2) induces transcription of Tp53bp1 [ExTRI, ReMap, DoRothEA confidence D; PMID 23045680]
Stat1 induces transcription of Tp53bp1 [GEREDB, HOCOMOCO, JASPAR, PAZAR, DoRothEA confidence C; PMID 15784679]
Tfdp1 (Transcription factor Dp-1) induces transcription of Tp53bp1 [ExTRI; PMID 9233764]
Transcription factors without a cited paper, each regulates transcription of Tp53bp1: Atf1, Bach1, Eomes, Foxk2, Glyr1, Mafg, Mxi1, Nfe2, Nfe2l1, Nfyb, Rfx5, Sp2, Tbp [ReMap, DoRothEA confidence D]; Atf7, Gm28047, Kmt2a, Nfya [ARACNe-GTEx, ReMap, DoRothEA confidence C]; Cebpa, Ctcf, E2f1, Ets1 [PAZAR, DoRothEA confidence D]; Rfx1 [JASPAR, ReMap, DoRothEA confidence C]
Phosphorylation at Ser27 by Tp53bp1 [REACH; PMID 21680038]; Prkdc [KEA; PMID 17570479]; Ppp5c [Reactome]
Phosphorylation at Ser30 by Prkdc [KEA; PMID 17570479]
Phosphorylation at Ser179 by Gsk3b [REACH; PMID 29328365]
Phosphorylation at Ser318 by Prkca [KEA; PMID 17570479]
Phosphorylation at Ser382 by Cdk2 [KEA; PMID 17570479]; Mapk8 [KEA; PMID 17570479]
Phosphorylation at Ser502 by Mapk8 [KEA; PMID 17570479]
Phosphorylation at Ser552 by Cdk1 [KEA; PMID 17570479]; Mapk8 [KEA; PMID 17570479]
Phosphorylation at Ser776 by Prkdc [KEA; PMID 17570479]
Phosphorylation at Ser1115 by Cdk2 [KEA; PMID 17570479]; Mapk8 [KEA; PMID 17570479]
Phosphorylation at Thr1606 by Plk1 [Sparser; PMID 25789670]
Phosphorylation at Ser1615 by Cdk1 [Sparser; PMID 25789670]
Phosphorylation at Ser1631 by Prkca [KEA; PMID 17570479]
Phosphorylation at Ser1632 by Cdk1 [KEA; PMID 17570479]; Gsk3b [KEA; PMID 17570479]; Mapk8 [KEA; PMID 17570479]
Phosphorylation at Thr1638 by Gsk3b [KEA; PMID 17570479]; Cdk2 [KEA; PMID 17570479]; Mapk8 [KEA; PMID 17570479]